RNA degradation - Exiguobacterium mexicanum
KEGG pathway emex03018
Organism: Exiguobacterium mexicanum (Prokaryotes > Bacteria > Bacilli > Exiguobacterium)
Projected from a reference pathway through KEGG orthologs, so not all of it need apply to this organism.
Only part of this genome's gene assignments is listed here.
Class: Genetic Information Processing > Folding, sorting and degradation

The correct processing, quality control and turnover of cellular RNA molecules are critical to many aspects in the expression of genetic information. In eukaryotes, two major pathways of mRNA decay exist and both pathways are initiated by poly(A) shortening of the mRNA. In the 5' to 3' pathway, this is followed by decapping which then permits the 5' to 3' exonucleolytic degradation of transcripts. In the 3' to 5' pathway, the exosome, a large multisubunit complex, plays a key role. The exosome exists in archaeal cells, too. In bacteria, endoribonuclease E, a key enzyme involved in RNA decay and processing, organizes a protein complex called degradosome. RNase E or R interacts with the phosphate-dependent exoribonuclease polynucleotide phosphorylase, DEAD-box helicases, and additional factors in the RNA-degrading complex.

## Genes
- pfkA (ACNOIU_05395): 6-phosphofructokinase 1 [K00850; EC 2.7.1.11]
- pnp (ACNOIU_09190): polyribonucleotide nucleotidyltransferase [K00962; EC 2.7.7.8]
- eno (ACNOIU_04550): enolase 1/2/3 [K01689; EC 4.2.1.11]
- rho (ACNOIU_02235): transcription termination factor Rho [K03628]
- hfq (ACNOIU_08510): host factor-I protein [K03666]
- dnaK (ACNOIU_05660): molecular chaperone DnaK [K04043]
- groL (ACNOIU_13445): chaperonin GroEL [K04077; EC 5.6.1.7]
- rnr (ACNOIU_04590): ribonuclease R [K12573; EC 3.1.13.1]
- rny (ACNOIU_06605): ribonucrease Y [K18682; EC 3.1.-.-]
